One subsystem of AGORA2 Corynebacterium argentoratense DSM 44202, a genome-scale metabolic model of Corynebacterium argentoratense DSM 44202, version 2.01: 8 reactions and 11 genes.

- 2 ATP + L-glutamine + H2O + Bicarbonate => 2 ADP + Carbamoyl phosphate + L-glutamate + 2 H+ + phosphate in the cytosol. Carbamoyl-Phosphate Synthase (Glutamine-Hydrolysing) (EC 6.3.5.5), encoded by carB and carA.
- L-aspartate + Carbamoyl phosphate => N-Carbamoyl-L-aspartate + H+ + phosphate in the cytosol. aspartate carbamoyltransferase (EC 2.1.3.2), encoded by CARG_RS05100.
- (S)-dihydroorotate + H2O <=> N-Carbamoyl-L-aspartate + H+ in the cytosol. Dihydroorotase (EC 3.5.2.3), encoded by CARG_RS05095.
- (S)-dihydroorotate + Ubiquinone-8 => Orotate + Ubiquinol-8 in the cytosol. dihydoorotic acid dehydrogenase (quinone8) (EC 1.3.5.2), encoded by CARG_RS04755.
- Orotate + 5-Phospho-alpha-D-ribose 1-diphosphate => Orotidine 5-phosphate + Diphosphate in the cytosol. Orotidine-5-phosphate pyrophosphate phosphoribosyltransferase (EC 2.4.2.10), encoded by pyrE.
- H+ + Orotidine 5-phosphate => CO2 + UMP in the cytosol. Orotidine-5-Phosphate Decarboxylase (EC 4.1.1.23), encoded by pyrF.
- (S)-dihydroorotate + Menaquinone 8 => Menaquinol 8 + Orotate in the cytosol. dihydroorotic acid (menaquinone-8) (EC 1.3.5.2), encoded by CARG_RS04755.
- alpha-D-Ribose 5-phosphate + uracil <=> H2O + Pseudouridine 5-phosphate in the cytosol. yUMP synthetase (EC 4.2.1.70), encoded by (truA and truB) or unknown genes and CARG_RS04400 and unknown gene and CARG_RS06400 and unknown gene).

Subsystem: Pyrimidine synthesis